Exchange/demand reaction in Parascardovia denticolens F0305
Subsystem of AGORA2 Parascardovia denticolens F0305, a genome-scale metabolic model of Parascardovia denticolens F0305, version 2.01. It holds 136 reactions and 103 genes.
Reactions are grouped by the subsystem they have in other AGORA2 strains.

- ATP + H2O -> ADP + H+ + phosphate in the cytoplasm. Demand for ATP, Cytosolic, no gene assigned.
- -> DNA replication in the cytoplasm. DNA replication, encoded by HMPREF9017_RS05455 and HMPREF9017_RS00440 and unknown gene and HMPREF9017_RS00420 and HMPREF9017_RS05465 and HMPREF9017_RS04520 and HMPREF9017_RS03775 and unknown gene and HMPREF9017_RS07670 and unknown gene and HMPREF9017_RS04980 and HMPREF9017_RS00425 and (HMPREF9017_RS07615 or HMPREF9017_RS06055 or HMPREF9017_RS07620) and unknown gene and HMPREF9017_RS00445 and HMPREF9017_RS03255 and HMPREF9017_RS05395 and HMPREF9017_RS07010 and HMPREF9017_RS05090 and HMPREF9017_RS04525 and HMPREF9017_RS01680 and HMPREF9017_RS04815 and HMPREF9017_RS04810.
- -> Protein biosynthesis in the cytoplasm. Protein biosynthesis, encoded by HMPREF9017_RS08210 and HMPREF9017_RS01525 and HMPREF9017_RS03785 and HMPREF9017_RS01510 and HMPREF9017_RS06060 and HMPREF9017_RS02980 and HMPREF9017_RS01540 and HMPREF9017_RS01505 and HMPREF9017_RS06350 and HMPREF9017_RS01365 and HMPREF9017_RS06180 and HMPREF9017_RS01470 and HMPREF9017_RS06665 and HMPREF9017_RS02205 and HMPREF9017_RS01600 and HMPREF9017_RS01495 and HMPREF9017_RS07410 and HMPREF9017_RS06065 and HMPREF9017_RS03055 and HMPREF9017_RS00185 and HMPREF9017_RS01585 and HMPREF9017_RS01590 and HMPREF9017_RS01465 and HMPREF9017_RS01685 and HMPREF9017_RS06050 and HMPREF9017_RS01530 and HMPREF9017_RS02455 and HMPREF9017_RS04865 and HMPREF9017_RS01975 and HMPREF9017_RS01555 and HMPREF9017_RS01435 and HMPREF9017_RS03035 and HMPREF9017_RS07445 and HMPREF9017_RS01520 and HMPREF9017_RS08060 and unknown gene and HMPREF9017_RS01550 and HMPREF9017_RS08010 and unknown gene and HMPREF9017_RS06105 and HMPREF9017_RS01545 and HMPREF9017_RS01500 and HMPREF9017_RS04140 and HMPREF9017_RS01370 and HMPREF9017_RS01460 and unknown gene and HMPREF9017_RS01475 and HMPREF9017_RS04480 and HMPREF9017_RS01515 and HMPREF9017_RS06620 and HMPREF9017_RS03030 and HMPREF9017_RS04860 and HMPREF9017_RS01535 and unknown gene and HMPREF9017_RS01480 and HMPREF9017_RS03025 and HMPREF9017_RS04320 and HMPREF9017_RS01485 and unknown gene and HMPREF9017_RS05955 and HMPREF9017_RS00610 and HMPREF9017_RS07655 and HMPREF9017_RS02565 and HMPREF9017_RS01440 and HMPREF9017_RS02735 and HMPREF9017_RS06295 and HMPREF9017_RS01490 and HMPREF9017_RS03090 and HMPREF9017_RS06290 and HMPREF9017_RS03815 and HMPREF9017_RS04485 and HMPREF9017_RS03110 and HMPREF9017_RS03950 and HMPREF9017_RS01900 and HMPREF9017_RS07405 and HMPREF9017_RS08065 and HMPREF9017_RS01905.
- -> RNA transcription in the cytoplasm. RNA transcription, encoded by unknown genes and HMPREF9017_RS06610 and HMPREF9017_RS06715 and HMPREF9017_RS01385 and HMPREF9017_RS04530 and HMPREF9017_RS02280 and HMPREF9017_RS01655 and unknown gene and HMPREF9017_RS00505 and HMPREF9017_RS01595 and HMPREF9017_RS00450 and HMPREF9017_RS01660.
Boundary reactions, cytoplasm, leaves the system: 2-(Hydroxymethyl)phenol; 4-Hydroxy-benzyl alcohol; 5-deoxyribose; L-homocysteine.
Boundary reactions, extracellular, both ways: meso-2,6-Diaminoheptanedioate; 3-methyl-2-oxopentanoate; 4-hydroxybenzoate; 7-Aminoclonazepam; Acetate; Acetaldehyde; N-acetyl-D-glucosamine; L-alanine; L-alanyl-L-aspartate; L-alanyl-L-glutamine; L-alanyl-L-glutamate; L-alanylglycine; L-alanyl-L-histidine; L-alanyl-L-leucine; L-alanyl-L-threonine; Amylopectin, 900 repeat units; amylose (n=300 repeat units, alpha-1,4-glc); 7-Amino Nitrozepam; L-arabinose; Arabinotriose; Arbutin; L-arginine; L-asparagine; Biotin; calcium(2+); Cadmium; cellobiose; L-cysteinylglycine; Chloramphenicol; Chloride; Carbon dioxide; Co2+; Cu2+; L-cysteine; Clonazepam; Dextran 40, 1,6-alpha-D-Glucan; Dextrin; 2-deoxy-D-ribose; Ethanol; Fe2+; Fe3+; Folate; Formate; D-Fructose; D-Galactose; galactitol; D-Glucosamine; D-glucose; L-glutamine; Glycyl-L-asparagine; Glycyl-L-aspartate; glycine betaine; Glycerol; Gly-Cys; Glycyl-L-glutamine; Glycyl-L-glutamate; Glycylleucine; Glycyl-L-methionine; Glycylphenylalanine; Glycylproline; Glycyl-L-tyrosine; Oxidized glutathione; proton; Water; Hg2+; L-histidine; Hypoxanthine; L-isoleucine; Chicory inulin; potassium; L-lactate; Lactulose; Lactose; L-leucine; L-lysine; Maltose; Maltohexaose; maltotriose; D-Mannose; mannotriose (beta-1,4); Melibiose; D-Methionine; L-methionine; L-methionyl-L-alanine; L-methionine-R-sulfoxide; L-Methionine Sulfoxide; magnesium; Mn2+; D-Mannitol; Menaquinone 7; Sodium; Nicotinate; Nitrosochloramphenicol; Ammonium; Nitrazepam, Benzalin, Neozepam; O2; octadecanoate (n-C18:0); Lead; L-phenylalanine; Protoheme; hydrogenphosphate; (R)-Pantothenate; L-proline; Putrescine; Raffinose; D-ribose; Riboflavin; Salicin; D-glucitol; Siroheme; sulfate; Spermidine; starch, structure 1 (1,6-{7[1,4-Glc], 4[1,4-Glc]}); starch, structure 2 (1,6-{2[1,4-Glc], [1,4-Glc]}); Stachyose; Succinate; Sucrose; Thiamin; L-threonine; Trehalose; L-tryptophan; L-tyrosine; L-valine; Xanthine; aldehydo-D-xylose; Zinc.
Boundary reactions, cytoplasm, both ways: Produced biomass; Peptidoglycan polymer (n-1 subunits).

Genes: HMPREF9017_RS05455, HMPREF9017_RS00440, HMPREF9017_RS00420, HMPREF9017_RS05465, HMPREF9017_RS04520, HMPREF9017_RS03775, HMPREF9017_RS07670, HMPREF9017_RS04980, HMPREF9017_RS00425, HMPREF9017_RS07615, HMPREF9017_RS06055, HMPREF9017_RS07620, HMPREF9017_RS00445, HMPREF9017_RS03255, HMPREF9017_RS05395, HMPREF9017_RS07010, HMPREF9017_RS05090, HMPREF9017_RS04525, HMPREF9017_RS01680, HMPREF9017_RS04815, HMPREF9017_RS04810, HMPREF9017_RS08210, HMPREF9017_RS01525, HMPREF9017_RS03785, HMPREF9017_RS01510, HMPREF9017_RS06060, HMPREF9017_RS02980, HMPREF9017_RS01540, HMPREF9017_RS01505, HMPREF9017_RS06350, HMPREF9017_RS01365, HMPREF9017_RS06180, HMPREF9017_RS01470, HMPREF9017_RS06665, HMPREF9017_RS02205, HMPREF9017_RS01600, HMPREF9017_RS01495, HMPREF9017_RS07410, HMPREF9017_RS06065, HMPREF9017_RS03055, HMPREF9017_RS00185, HMPREF9017_RS01585, HMPREF9017_RS01590, HMPREF9017_RS01465, HMPREF9017_RS01685, HMPREF9017_RS06050, HMPREF9017_RS01530, HMPREF9017_RS02455, HMPREF9017_RS04865, HMPREF9017_RS01975, HMPREF9017_RS01555, HMPREF9017_RS01435, HMPREF9017_RS03035, HMPREF9017_RS07445, HMPREF9017_RS01520, HMPREF9017_RS08060, HMPREF9017_RS01550, HMPREF9017_RS08010, HMPREF9017_RS06105, HMPREF9017_RS01545, HMPREF9017_RS01500, HMPREF9017_RS04140, HMPREF9017_RS01370, HMPREF9017_RS01460, HMPREF9017_RS01475, HMPREF9017_RS04480, HMPREF9017_RS01515, HMPREF9017_RS06620, HMPREF9017_RS03030, HMPREF9017_RS04860, HMPREF9017_RS01535, HMPREF9017_RS01480, HMPREF9017_RS03025, HMPREF9017_RS04320, HMPREF9017_RS01485, HMPREF9017_RS05955, HMPREF9017_RS00610, HMPREF9017_RS07655, HMPREF9017_RS02565, HMPREF9017_RS01440, HMPREF9017_RS02735, HMPREF9017_RS06295, HMPREF9017_RS01490, HMPREF9017_RS03090, HMPREF9017_RS06290, HMPREF9017_RS03815, HMPREF9017_RS04485, HMPREF9017_RS03110, HMPREF9017_RS03950, HMPREF9017_RS01900, HMPREF9017_RS07405, HMPREF9017_RS08065, HMPREF9017_RS01905, HMPREF9017_RS06610, HMPREF9017_RS06715, HMPREF9017_RS01385, HMPREF9017_RS04530, HMPREF9017_RS02280, HMPREF9017_RS01655, HMPREF9017_RS00505, HMPREF9017_RS01595, HMPREF9017_RS00450, HMPREF9017_RS01660